Betaine biosynthesis via choline pathway in Colletotrichum graminicola M1.001

Class: Amine and polyamine biosynthesis. Proteins placed by automatic annotation (unreviewed entries).

Sub-pathway: betaine aldehyde from choline (monooxygenase route)
Step 1 of 1: choline monooxygenase (EC 1.14.15.7). Genes: GLRG_09248 (E3QTB6), GLRG_11308 (E3QZ76)
  choline + 2 reduced [2Fe-2S]-[ferredoxin] + O2 + 2 H(+) = betaine aldehyde hydrate + 2 oxidized [2Fe-2S]-[ferredoxin] + H2O [RHEA:17769]
